1-deoxy-D-xylulose 5-phosphate biosynthesis in Glycomyces terrestris

Class: Metabolic intermediate biosynthesis. Proteins placed by automatic annotation (unreviewed entries).

Sub-pathway: 1-deoxy-D-xylulose 5-phosphate from D-glyceraldehyde 3-phosphate and pyruvate
Step 1 of 1: 1-deoxy-D-xylulose-5-phosphate synthase (EC 2.2.1.7). Genes: dxs (EIW28_07145, A0A426V0E1)
  D-glyceraldehyde 3-phosphate + pyruvate + H(+) = 1-deoxy-D-xylulose 5-phosphate + CO2 [RHEA:12605]
